Glycolate biosynthesis in Sphingobium cupriresistens LL01

Class: Organic acid metabolism. Proteins placed by automatic annotation (unreviewed entries).

Sub-pathway: glycolate from 2-phosphoglycolate
Step 1 of 1: phosphoglycolate phosphatase (EC 3.1.3.18). Genes: V473_12560 (A0A0J7XUZ8)
  2-phosphoglycolate + H2O = glycolate + phosphate [RHEA:14369]
